# Focal adhesion - Strix uralensis (Ural owl)
KEGG pathway sura04510
Organism: Strix uralensis (Ural owl) (Eukaryotes > Animals > Birds > Strigiformes)
Derived from the reference map by orthology, which does not show that the pathway is active here.
Only part of this genome's gene assignments is listed here.
Class: Cellular Processes > Cellular community - eukaryotes

## Interactions and regulation (reference wiring, genes placed by orthology)
  VWF group (VWF, THBS1, LAMC1, LAMB1, LAMA2, LAMA1, FN1, COL1A2, COL1A1, COL2A1, COL4A2, COL4A1, COL4A4, COL4A3, COL4A6, COL4A5, COL6A2, COL6A1, COL6A3, COL9A1, COL9A3, COL9A2, LAMA3, LAMA5, LAMA4, LAMB3, LAMB4, LAMC2, LAMC3, CHAD, RELN, SPP1, VTN, TNR, TNN, IBSP, 141953016 [TN]) activates the complex of ITGB1 group (ITGB1, ITGB3, ITGB4, ITGB5, ITGB6, ITGB8) + ITGA2B group (ITGA2B, ITGA1, ITGA2, ITGA3, ITGA4, ITGA6, ITGAV, ITGA7, ITGA8, ITGA9, ITGA10, ITGA11).
  FLNA binds the complex of ITGB1 group + ITGA2B group.
  ZYX binds ACTN4/ACTN1 and ACTB/ACTG1/141948271 [ACTB_G1].
  ACTN4/ACTN1 binds the complex of ITGB1 group + ITGA2B group.
  EMP2 binds ITGB1 group.
  ITGB1 group binds CAV1/CAV2/CAV3 and PRKCA/PRKCB.
  ITGB1 group activates SRC and PTK2.
  CAV1/CAV2/CAV3 activates FYN.
  FYN activates SHC1 group (SHC1, SHC2, SHC3, SHC4) by phosphorylation.
  SHC1 group activates GRB2.
  GRB2 activates SOS1/SOS2.
  SOS1/SOS2 activates HRAS.
  HRAS activates PIK3CB group (PIK3CB, PIK3CA, PIK3CD, PIK3R2, PIK3R1, PIK3R3) and RAF1.
  PIK3CB group is linked to ILK, PDPK1, AKT2/AKT3/AKT1 and VAV1/VAV3/VAV2 via Phosphatidylinositol-3,4,5-trisphosphate.
  PDPK1 phosphorylates AKT2/AKT3/AKT1.
  AKT2/AKT3/AKT1 inhibits GSK3B by phosphorylation.
  GSK3B inhibits CTNNB1 by phosphorylation.
  CTNNB1 induces expression of CCND1/CCND2/CCND3.
  ILK binds PXN.
  ILK phosphorylates AKT2/AKT3/AKT1.
  PXN binds the complex of ITGB1 group + ITGA2B group, VCL and PARVG/PARVB/PARVA.
  PXN acts indirectly on ACTB/ACTG1/141948271 [ACTB_G1].
  PARVG/PARVB/PARVA binds the complex of ITGB1 group + ITGA2B group, ILK and ACTB/ACTG1/141948271 [ACTB_G1].
  VCL binds ACTN4/ACTN1, TLN1/TLN2 and ACTB/ACTG1/141948271 [ACTB_G1].
  TLN1/TLN2 binds the complex of ITGB1 group + ITGA2B group.
  VAV1/VAV3/VAV2 activates RAC1/RAC2/RAC3.
  RAC1/RAC2/RAC3 activates PAK2 group (PAK2, PAK3, PAK5, PAK6).
  RAC1/RAC2/RAC3 acts indirectly on MAPK10/MAPK8/MAPK9 (phosphorylation).
  RAC1/RAC2/RAC3 indirectly activates ACTB/ACTG1/141948271 [ACTB_G1].
  PAK2 group phosphorylates RAF1 and MAP2K1.
  PAK2 group inhibits MYLK4/MYLK/MYLK3 by phosphorylation.
  MYLK4/MYLK/MYLK3 activates MYL2 group (MYL2, MYL9, MYL10, 141947594 [MYL12]) by phosphorylation.
  MYL2 group activates ACTB/ACTG1/141948271 [ACTB_G1].
  RAF1 phosphorylates MAP2K1.
  MAP2K1 phosphorylates MAPK1.
  MAPK1 phosphorylates BCL2.
  MAPK10/MAPK8/MAPK9 phosphorylates JUN.
  JUN induces expression of CCND1/CCND2/CCND3.
  PRKCA/PRKCB activates PTK2 by phosphorylation.
  PTK2 activates PIK3CB group and GRB2.
  PTK2 phosphorylates SRC, RASGRF1 and BCAR1.
  PTK2 activates SHC1 group and PXN by phosphorylation.
  PTK2 acts indirectly on 141941309 [CAPN2].
  RASGRF1 activates RHOA.
  RHOA activates ROCK1/ROCK2 and PIP5K1C/PIP5K1A/PIP5K1B.
  ROCK1/ROCK2 phosphorylates MYL2 group.
  ROCK1/ROCK2 inhibits PPP1CB group (PPP1CB, PPP1CA, PPP1CC, PPP1R12A, PPP1R12B) by phosphorylation.
  PPP1CB group inhibits MYL2 group by dephosphorylation.
  PIP5K1C/PIP5K1A/PIP5K1B is linked to VCL and ACTB/ACTG1/141948271 [ACTB_G1] via 1-Phosphatidyl-D-myo-inositol 4,5-bisphosphate.
  SRC phosphorylates ARHGAP35/ARHGAP5.
  ARHGAP35/ARHGAP5 inhibits RHOA.
  141941309 [CAPN2] inhibits TLN1/TLN2.
  BCAR1 activates CRKL/CRK.
  CRKL/CRK activates DOCK1, RAPGEF1 and PXN.
  RAPGEF1 activates RAP1B.
  RAP1B activates MAPK10/MAPK8/MAPK9 and BRAF.
  BRAF phosphorylates MAP2K1.
  DOCK1 activates RAC1/RAC2/RAC3.
  PTEN inhibits PTK2 by dephosphorylation.
  PTEN inhibits Phosphatidylinositol-3,4,5-trisphosphate by dephosphorylation.
  Phosphatidylinositol-3,4,5-trisphosphate activates ILK, PDPK1 and AKT2/AKT3/AKT1.
  CDC42 activates PAK2 group.
  CDC42 indirectly activates ACTB/ACTG1/141948271 [ACTB_G1] and RAC1/RAC2/RAC3.
  EGF group (EGF, PDGFA, PDGFB, VEGFA, PGF, VEGFD, VEGFC, PDGFD, PDGFC, IGF1, HGF) activates EGFR group (EGFR, PDGFRA, ERBB2, IGF1R, PDGFRB, FLT1, FLT4, KDR, MET, 141949405 [FLT1]).
  EGFR group activates SHC1 group, PTK2 and PIK3CB group.
  EMP1 binds EGFR group.

## Genes
  PIP5K1C (141935558): 1-phosphatidylinositol-4-phosphate 5-kinase [K00889; EC 2.7.1.68]
  PIP5K1A (141936492): 1-phosphatidylinositol-4-phosphate 5-kinase [K00889; EC 2.7.1.68]
  PIP5K1B (141937958): 1-phosphatidylinositol-4-phosphate 5-kinase [K00889; EC 2.7.1.68]
  MYLK4 (141945314): myosin-light-chain kinase [K00907; EC 2.7.11.18]
  MYLK (141945435): myosin-light-chain kinase [K00907; EC 2.7.11.18]
  MYLK3 (141948663): myosin-light-chain kinase [K00907; EC 2.7.11.18]
  PIK3CB (141947072): phosphatidylinositol-4,5-bisphosphate 3-kinase catalytic subunit alpha/beta/delta [K00922; EC 2.7.1.153]
  PIK3CA (141947428): phosphatidylinositol-4,5-bisphosphate 3-kinase catalytic subunit alpha/beta/delta [K00922; EC 2.7.1.153]
  PIK3CD (141954059): phosphatidylinositol-4,5-bisphosphate 3-kinase catalytic subunit alpha/beta/delta [K00922; EC 2.7.1.153]
  PTEN (141945703): phosphatidylinositol-3,4,5-trisphosphate 3-phosphatase and dual-specificity protein phosphatase PTEN [K01110; EC 3.1.3.16, 3.1.3.48, 3.1.3.67]
  CTNNB1 (141939459): catenin beta 1 [K02105]
  BCL2 (141945387): apoptosis regulator Bcl-2 [K02161]
  PIK3R2 (141935220): phosphoinositide-3-kinase regulatory subunit alpha/beta/delta [K02649]
  PIK3R1 (141938363): phosphoinositide-3-kinase regulatory subunit alpha/beta/delta [K02649]
  PIK3R3 (141946419): phosphoinositide-3-kinase regulatory subunit alpha/beta/delta [K02649]
  PRKCA (141952176): classical protein kinase C alpha type [K02677; EC 2.7.11.13]
  HRAS (141950234): GTPase HRas [K02833]
  GSK3B (141936422): glycogen synthase kinase 3 beta [K03083; EC 2.7.11.26]
  SOS1 (141941445): son of sevenless [K03099]
  SOS2 (141943609): son of sevenless [K03099]
  141941309: calpain-2 [K03853; EC 3.4.22.53]
  VWF (141944830): von Willebrand factor [K03900]
  RASGRF1 (141948103): Ras-specific guanine nucleotide-releasing factor 1 [K04349]
  EGF (141942860): epidermal growth factor [K04357]
  PDGFA (141950834): platelet-derived growth factor subunit A [K04359]
  EGFR (141953266): epidermal growth factor receptor [K04361; EC 2.7.10.1]
  PDGFRA (141942602): platelet-derived growth factor receptor alpha [K04363; EC 2.7.10.1]
  GRB2 (141952162): growth factor receptor-bound protein 2 [K04364]
  BRAF (141944718): B-Raf proto-oncogene serine/threonine-protein kinase [K04365; EC 2.7.11.1]
  RAF1 (141947955): RAF proto-oncogene serine/threonine-protein kinase [K04366; EC 2.7.11.1]
  MAP2K1 (141948127): mitogen-activated protein kinase kinase 1 [K04368; EC 2.7.12.2]
  MAPK1 (141951439): mitogen-activated protein kinase 1/3 [K04371; EC 2.7.11.24]
  RAC1 (141950930): Ras-related C3 botulinum toxin substrate 1 [K04392]
  CDC42 (141953980): cell division control protein 42 [K04393]
  PAK2 (141947165): p21-activated kinase 2 [K04410; EC 2.7.11.1]
  FLNA (141938670): filamin-A [K04437]
  CRKL (141951080): C-crk adapter molecule crk [K04438]
  CRK (141952804): C-crk adapter molecule crk [K04438]
  MAPK10 (141943059): mitogen-activated protein kinase 8/9/10 (c-Jun N-terminal kinase) [K04440; EC 2.7.11.24]
  MAPK8 (141945930): mitogen-activated protein kinase 8/9/10 (c-Jun N-terminal kinase) [K04440; EC 2.7.11.24]
  MAPK9 (141949913): mitogen-activated protein kinase 8/9/10 (c-Jun N-terminal kinase) [K04440; EC 2.7.11.24]
  JUN (141946329): transcription factor AP-1 [K04448]
  AKT2 (141935972): RAC serine/threonine-protein kinase [K04456; EC 2.7.11.1]
  AKT3 (141941098): RAC serine/threonine-protein kinase [K04456; EC 2.7.11.1]
  AKT1 (141943503): RAC serine/threonine-protein kinase [K04456; EC 2.7.11.1]
  CCND1 (141950365): G1/S-specific cyclin-D1 [K04503]
  RHOA (141947826): Ras homolog gene family, member A [K04513]
  ROCK1 (141947744): Rho-associated protein kinase 1 [K04514; EC 2.7.11.39]
  XIAP (141949074): E3 ubiquitin-protein ligase XIAP [K04725; EC 2.3.2.27]
  ERBB2 (141953445): receptor tyrosine-protein kinase erbB-2 [K05083; EC 2.7.10.1]
  IGF1R (141948066): insulin-like growth factor 1 receptor [K05087; EC 2.7.10.1]
  PDGFRB (141949704): platelet-derived growth factor receptor beta [K05089; EC 2.7.10.1]
  FLT1 (141939689): FMS-like tyrosine kinase 1 [K05096; EC 2.7.10.1]
  141949405: FMS-like tyrosine kinase 1 [K05096; EC 2.7.10.1]
  FLT4 (141949777): FMS-like tyrosine kinase 4 [K05097; EC 2.7.10.1]
  KDR (141942604): kinase insert domain protein receptor [K05098; EC 2.7.10.1]
  MET (141944113): proto-oncogene tyrosine-protein kinase Met [K05099; EC 2.7.10.1]
  VEGFA (141941164): vascular endothelial growth factor A [K05448]
  VEGFD (141939298): vascular endothelial growth factor C/D [K05449]
  VEGFC (141942670): vascular endothelial growth factor C/D [K05449]
  PDGFD (141939771): platelet derived growth factor C/D [K05450]
  PDGFC (141942138): platelet derived growth factor C/D [K05450]
  IGF1 (141943825): insulin-like growth factor 1 [K05459]
  HGF (141943989): hepatocyte growth factor [K05460]
  LAMC1 (141946752): laminin, gamma 1 [K05635]
  LAMB1 (141944042): laminin, beta 1 [K05636]
  LAMA2 (141940851): laminin, alpha 1/2 [K05637]
  LAMA1 (141947445): laminin, alpha 1/2 [K05637]
  141948271: actin beta/gamma 1 [K05692]
  ACTB (141950598): actin beta/gamma 1 [K05692]
  ACTG1 (141951960): actin beta/gamma 1 [K05692]
  ACTN4 (141938749): actinin alpha 1/4 [K05699]
  ACTN1 (141943210): actinin alpha 1/4 [K05699]
  VCL (141945863): vinculin [K05700]
  FYN (141940794): tyrosine-protein kinase Fyn [K05703; EC 2.7.10.2]
  SRC (141951900): tyrosine-protein kinase Src [K05704; EC 2.7.10.2]
  FN1 (141945081): fibronectin 1 [K05717]
  ITGB1 (141943041): integrin beta 1 [K05719]
  PTK2 (141951925): focal adhesion kinase 1 [K05725; EC 2.7.10.2]
  BCAR1 (141948816): breast cancer anti-estrogen resistance 1 [K05726]
  VAV1 (141937165): guanine nucleotide exchange factor VAV [K05730]
  VAV3 (141946605): guanine nucleotide exchange factor VAV [K05730]
  VAV2 (141953036): guanine nucleotide exchange factor VAV [K05730]
  ARHGAP35 (141938533): glucocorticoid receptor DNA-binding factor 1 [K05732]
  PAK3 (141949268): p21-activated kinase 3 [K05733; EC 2.7.11.1]
  PAK6 (141950282): p21-activated kinase 6 [K05735; EC 2.7.11.1]
  PAK5 (141941537): p21-activated kinase 5 [K05736; EC 2.7.11.1]
  PXN (141951219): paxillin [K05760]
  COL1A2 (141941464): collagen type I alpha [K06236]
  COL1A1 (141953549): collagen type I alpha [K06236]
  COL4A2 (141939471): collagen type IV alpha [K06237]
  COL4A1 (141939472): collagen type IV alpha [K06237]
  COL4A4 (141947043): collagen type IV alpha [K06237]
  COL4A3 (141947044): collagen type IV alpha [K06237]
  COL4A6 (141949076): collagen type IV alpha [K06237]
  COL4A5 (141949280): collagen type IV alpha [K06237]
  COL6A2 (141945044): collagen type VI alpha [K06238]
  COL6A1 (141945045): collagen type VI alpha [K06238]
  COL6A3 (141945073): collagen type VI alpha [K06238]
  LAMA3 (141947936): laminin, alpha 3/5 [K06240]
  LAMA5 (141951802): laminin, alpha 3/5 [K06240]
  LAMA4 (141940797): laminin, alpha 4 [K06241]
  LAMB3 (141954326): laminin, beta 3 [K06244]
  LAMB4 (141944043): laminin, beta 4 [K06245]
  LAMC2 (141946753): laminin, gamma 2 [K06246]
  LAMC3 (141953100): laminin, gamma 3 [K06247]
  CHAD (141951978): chondroadherin [K06248]
  RELN (141944014): reelin [K06249; EC 3.4.21.-]
  SPP1 (141943043): secreted phosphoprotein 1 [K06250]
  VTN (141952409): vitronectin [K06251]
  TNR (141946737): tenascin [K06252]
  TNN (141946875): tenascin [K06252]
  141953016: tenascin [K06252]
  IBSP (141943049): integrin binding sialoprotein [K06253]
  PPP1CB (141941204): serine/threonine-protein phosphatase PP1 catalytic subunit [K06269; EC 3.1.3.16]
  PPP1CA (141950173): serine/threonine-protein phosphatase PP1 catalytic subunit [K06269; EC 3.1.3.16]
  PPP1CC (141951199): serine/threonine-protein phosphatase PP1 catalytic subunit [K06269; EC 3.1.3.16]
  PPP1R12A (141944296): protein phosphatase 1 regulatory subunit 12A [K06270]
  TLN1 (141938167): talin [K06271]
  TLN2 (141948505): talin [K06271]
  ILK (141939962): integrin-linked kinase [K06272; EC 2.7.11.1]
  ZYX (141937460): zyxin [K06273]
  PARVG (141944868): parvin [K06275]
  PARVB (141944870): parvin [K06275]
  PARVA (141950217): parvin [K06275]
  PDPK1 (141951018): 3-phosphoinositide dependent protein kinase-1 [K06276; EC 2.7.11.1]
  RAPGEF1 (141952845): Rap guanine nucleotide exchange factor 1 [K06277]
  CAV1 (141944114): caveolin 1 [K06278]
  SHC1 (141936501): SHC-transforming protein 1 [K06279]
  ITGA2B (141953439): integrin alpha 2B [K06476]
  ITGA1 (141937724): integrin alpha 1 [K06480]
  ITGA2 (141938390): integrin alpha 2 [K06481]
  ITGA3 (141953646): integrin alpha 3 [K06482]
  ITGA4 (141945226): integrin alpha 4 [K06483]
  ITGA6 (141945275): integrin alpha 6 [K06485]
  ITGAV (141945105): integrin alpha V [K06487]
  ITGB3 (141953683): integrin beta 3 [K06493]
  ITGB4 (141952059): integrin beta 4 [K06525]
  ITGA7 (141936701): integrin alpha 7 [K06583]
  ITGA8 (141942112): integrin alpha 8 [K06584]
  ITGA9 (141948828): integrin alpha 9 [K06585]
  ITGA10 (141936181): integrin alpha 10 [K06586]
  ITGA11 (141948108): integrin alpha 11 [K06587]
  ITGB5 (141945444): integrin beta 5 [K06588]
  ITGB6 (141945333): integrin beta 6 [K06589]
  ITGB8 (141941045): integrin beta 8 [K06591]
  RAP1B (141944254): Ras-related protein Rap-1B [K07836]
  RAC2 (141944537): Ras-related C3 botulinum toxin substrate 2 [K07860]
  RAC3 (141952366): Ras-related C3 botulinum toxin substrate 3 [K07861]
  COL9A1 (141940630): collagen type IX alpha [K08131]
  COL9A3 (141951849): collagen type IX alpha [K08131]
  COL9A2 (141954569): collagen type IX alpha [K08131]
  CCND2 (141944823): G1/S-specific cyclin-D2 [K10151]
  CCND3 (141954246): G1/S-specific cyclin-D3 [K10152]
  MYL2 (141951321): myosin regulatory light chain 2 [K10351]
  PPP1R12B (141954444): protein phosphatase 1 regulatory subunit 12B [K12329]
  MYL9 (141951749): myosin regulatory light chain 9 [K12755]
  MYL10 (141952497): myosin regulatory light chain 10 [K12756]
  141947594: myosin regulatory light chain 2, smooth muscle minor isoform isoform X1 [K12757]
  CAV2 (141944115): caveolin 2 [K12958]
  CAV3 (141947766): caveolin 3 [K12959]
  DOCK1 (141946171): dedicator of cytokinesis protein 1 [K13708]
  ARHGAP5 (141943276): Rho GTPase-activating protein 5 [K13709]
  BIRC2 (141939777): baculoviral IAP repeat-containing protein 2/3 [K16060]
  THBS1 (141943234): thrombospondin 1 [K16857]
  PGF (141943329): placenta growth factor [K16859]
  PDGFB (141944490): platelet-derived growth factor subunit B [K17386]
  ROCK2 (141940535): Rho-associated protein kinase 2 [K17388; EC 2.7.11.39]
  SHC2 (141935394): SHC-transforming protein 2 [K17447]
  SHC3 (141938042): SHC-transforming protein 3 [K17448]
  SHC4 (141948101): SHC-transforming protein 4 [K17449]
  PRKCB (141950709): classical protein kinase C beta type [K19662; EC 2.7.11.13]
  COL2A1 (141936694): collagen type II alpha [K19719]
  EMP1 (141944426): epithelial membrane protein 1 [K26255]
  EMP2 (141950916): epithelial membrane protein 2 [K26256]
